# Biosynthesis of various plant secondary metabolites - Actinomyces slackii
KEGG pathway asla00999
Organism: Actinomyces slackii (Prokaryotes > Bacteria > Actinomycetota > Actinomyces)
Derived from the reference map by orthology, which does not show that the pathway is active here.
Class: Metabolism > Biosynthesis of other secondary metabolites

Reactions:
L-Methionine => S-Adenosyl-L-methionine. Orthophosphate + Diphosphate + S-Adenosyl-L-methionine <=> ATP + L-Methionine + H2O (R00177, EC 2.5.1.6). Catalysed by S-adenosylmethionine synthetase: metK (NCTC11923_01958).
cis-beta-D-Glucosyl-2-hydroxycinnamate => cis-2-Hydroxycinnamate. cis-beta-D-Glucosyl-2-hydroxycinnamate + H2O <=> cis-2-Hydroxycinnamate + D-Glucose (R04998, EC 3.2.1.21). Catalysed by beta-glucosidase: bglB_1 (NCTC11923_00790), bglB_2 (NCTC11923_01308).
